Organism: Chlamydomonas reinhardtii
Source: MapMan bin assignment (MapMan 3, JGI v5.5)

Biogenesis (2):
CHLRE_01g039300v5, CHLRE_09g416200v5

MapMan bin: RNA > processing;PS > lightreaction > photosystem II
Parent bin: RNA > processing;PS > lightreaction
Child terms with annotated genes: RNA > processing;PS > lightreaction > photosystem II > biogenesis (2)
